Alanine and aspartate metabolism in Erysipelatoclostridium ramosum ERR171271
Subsystem of AGORA2 Erysipelatoclostridium ramosum ERR171271, a genome-scale metabolic model of Erysipelatoclostridium ramosum ERR171271, version 2.01. It holds 9 reactions and 17 genes.

1. Alanine dehydrogenase (EC 1.4.1.1) (ALAD_R)
   L-alanine + Water + Nicotinamide adenine dinucleotide ⇌ proton + Nicotinamide adenine dinucleotide - reduced + Ammonium + Pyruvate  (cytosol)
   Genes: ERR171271.contigs.RAST.CDS.2333
   MetaNetX MNXR81648

2. Alanine Racemase (ALAR), EC 5.1.1.1
   L-alanine ⇌ D-alanine  (cytosol)
   Genes: ERR171271.contigs.RAST.CDS.2778 or ERR171271.contigs.RAST.CDS.3761 or ERR171271.contigs.RAST.CDS.3762
   Rhea 20252; KEGG R00401; MetaNetX MNXR95693

3. D-alanine--D-alanine ligase (EC 6.3.2.4) (ALAALA)
   2 D-alanine + ATP → ADP + D-Alanyl-D-alanine + proton + hydrogenphosphate  (cytosol)
   MetaNetX MNXR614

4. Argininosuccinate Lyase (ARGSL), EC 4.3.2.1
   N(omega)-(L-Arginino)succinate ⇌ L-arginine + Fumarate  (cytosol)
   Genes: ERR171271.contigs.RAST.CDS.2074
   Rhea 24023; KEGG R01086; MetaNetX MNXR95948

5. Argininosuccinate Synthase (ARGSS), EC 6.3.4.5
   L-aspartate + ATP + L-citrulline → AMP + N(omega)-(L-Arginino)succinate + proton + Diphosphate  (cytosol)
   Genes: ERR171271.contigs.RAST.CDS.2075
   Rhea 10935; KEGG R01954; MetaNetX MNXR95949

6. Asparagine Synthase (Glutamine-Hydrolysing) (ASNS1), EC 6.3.5.4
   L-aspartate + ATP + L-glutamine + Water → AMP + L-asparagine + L-glutamate + proton + Diphosphate  (cytosol)
   Genes: ERR171271.contigs.RAST.CDS.1302 or ERR171271.contigs.RAST.CDS.2927 or ERR171271.contigs.RAST.CDS.707
   Rhea 12231; KEGG R00578; MetaNetX MNXR96059

7. L-Asparagine Amidohydrolase / Cyanoamino Acid Metabolism / Nitrogen Metabolism Ec:3.5.1.1 Ec:3.5.1.38 (r0127)
   L-asparagine + Water → L-aspartate + Ammonium  (cytosol)
   Genes: ERR171271.contigs.RAST.CDS.2565
   MetaNetX MNXR81754

8. asparagine synthetase (ASNS2), EC 6.3.1.1
   L-aspartate + ATP + Ammonium → AMP + L-asparagine + proton + Diphosphate  (cytosol)
   Genes: ERR171271.contigs.RAST.CDS.3869
   MetaNetX MNXR81756

9. Aspartate Transaminase (ASPTA), EC 2.6.1.1
   2-Oxoglutarate + L-aspartate ⇌ L-glutamate + Oxaloacetate  (cytosol)
   Genes: ERR171271.contigs.RAST.CDS.2903 or ERR171271.contigs.RAST.CDS.2244 or ERR171271.contigs.RAST.CDS.2728 or ERR171271.contigs.RAST.CDS.1567 or ERR171271.contigs.RAST.CDS.108 or ERR171271.contigs.RAST.CDS.3199
   Rhea 21827; KEGG R00355; MetaNetX MNXR96079

Genes: ERR171271.contigs.RAST.CDS.2333, ERR171271.contigs.RAST.CDS.2778, ERR171271.contigs.RAST.CDS.3761, ERR171271.contigs.RAST.CDS.3762, ERR171271.contigs.RAST.CDS.2074, ERR171271.contigs.RAST.CDS.2075, ERR171271.contigs.RAST.CDS.1302, ERR171271.contigs.RAST.CDS.2927, ERR171271.contigs.RAST.CDS.707, ERR171271.contigs.RAST.CDS.3869, ERR171271.contigs.RAST.CDS.2903, ERR171271.contigs.RAST.CDS.2244, ERR171271.contigs.RAST.CDS.2728, ERR171271.contigs.RAST.CDS.1567, ERR171271.contigs.RAST.CDS.108, ERR171271.contigs.RAST.CDS.3199, ERR171271.contigs.RAST.CDS.2565